Benzoate degradation - Buttiauxella agrestis
KEGG pathway bage00362
Organism: Buttiauxella agrestis (Prokaryotes > Bacteria > Enterobacteria > Buttiauxella)
Projected from a reference pathway through KEGG orthologs, so not all of it need apply to this organism.
Only part of this genome's gene assignments is listed here.
Class: Metabolism > Xenobiotics biodegradation and metabolism

Reactions:
2-Oxo-2,3-dihydrofuran-5-acetate => 3-Oxoadipate. 2-Oxo-2,3-dihydrofuran-5-acetate + H2O <=> 3-Oxoadipate (R02991, EC 3.1.1.24). Catalysed by 3-oxoadipate enol-lactonase: BADSM9389_22510.
Cyclohexane-1-carboxylate => trans-4-Hydroxycyclohexanecarboxylate. Cyclohexane-1-carboxylate + 2 Reduced ferredoxin + Oxygen + 2 H+ <=> trans-4-Hydroxycyclohexanecarboxylate + 2 Oxidized ferredoxin + H2O (R13327, EC 1.14.15.40). Catalysed by ferredoxin, 2Fe-2S: fdx (BADSM9389_10770).
2-Hydroxymuconate <=> gamma-Oxalocrotonate (R03966, EC 5.3.2.6). Catalysed by 4-oxalocrotonate tautomerase: BADSM9389_23060.
3-Oxoadipate => 3-Oxoadipyl-CoA. Succinyl-CoA + 3-Oxoadipate <=> Succinate + 3-Oxoadipyl-CoA (R02990, EC 2.8.3.6). Catalysed by 3-oxoadipate CoA-transferase, alpha subunit: BADSM9389_22550; 3-oxoadipate CoA-transferase, beta subunit: BADSM9389_22540.
3-Oxoadipyl-CoA => Succinyl-CoA + Acetyl-CoA. Succinyl-CoA + Acetyl-CoA <=> CoA + 3-Oxoadipyl-CoA (R00829, EC 2.3.1.16, 2.3.1.174). Catalysed by acetyl-CoA acyltransferase: fadI (BADSM9389_12120), BADSM9389_39560; 3-oxoadipyl-CoA thiolase: BADSM9389_22530.
3,4-Dihydroxybenzoate => 3-Carboxy-cis,cis-muconate. 3,4-Dihydroxybenzoate + Oxygen <=> 3-Carboxy-cis,cis-muconate (R01631, EC 1.13.11.3). Catalysed by protocatechuate 3,4-dioxygenase, alpha subunit: BADSM9389_22480; protocatechuate 3,4-dioxygenase, beta subunit: pcaH (BADSM9389_22470).
3-Carboxy-cis,cis-muconate => 2-Carboxy-2,5-dihydro-5-oxofuran-2-acetate. 2-Carboxy-2,5-dihydro-5-oxofuran-2-acetate <=> 3-Carboxy-cis,cis-muconate (R03307, EC 5.5.1.2). Catalysed by 3-carboxy-cis,cis-muconate cycloisomerase: BADSM9389_22520.
2-Carboxy-2,5-dihydro-5-oxofuran-2-acetate <=> 2-Oxo-2,3-dihydrofuran-5-acetate. 2-Carboxy-2,5-dihydro-5-oxofuran-2-acetate <=> 2-Oxo-2,3-dihydrofuran-5-acetate + CO2 (R03470, EC 4.1.1.44). Catalysed by 4-carboxymuconolactone decarboxylase: BADSM9389_20360, pcaC (BADSM9389_22500).
4-Hydroxybenzoate <=> 3,4-Dihydroxybenzoate. 4-Hydroxybenzoate + Oxygen + NADPH + H+ <=> 3,4-Dihydroxybenzoate + NADP+ + H2O (R01298, EC 1.14.13.2). Catalysed by p-hydroxybenzoate 3-monooxygenase: BADSM9389_05750.
3-Hydroxypimeloyl-CoA => 3-Oxopimeloyl-CoA. 3-Hydroxypimeloyl-CoA + NAD+ <=> 3-Oxopimeloyl-CoA + NADH + H+ (R05305, EC 1.1.1.35). Catalysed by 3-hydroxyacyl-CoA dehydrogenase / enoyl-CoA hydratase / 3-hydroxybutyryl-CoA epimerase: fadJ (BADSM9389_12130); 3-hydroxyacyl-CoA dehydrogenase / enoyl-CoA hydratase / 3-hydroxybutyryl-CoA epimerase / enoyl-CoA isomerase: fadB (BADSM9389_39550).
3-Oxopimeloyl-CoA => Glutaryl-CoA. 3-Oxopimeloyl-CoA + CoA <=> Glutaryl-CoA + Acetyl-CoA (R05586, EC 2.3.1.16). Catalysed by acetyl-CoA acyltransferase: fadI, BADSM9389_39560.
Crotonoyl-CoA => (S)-3-Hydroxybutanoyl-CoA. (S)-3-Hydroxybutanoyl-CoA <=> Crotonoyl-CoA + H2O (R03026, EC 4.2.1.17). Catalysed by enoyl-CoA hydratase: BADSM9389_21410; 3-hydroxyacyl-CoA dehydrogenase / enoyl-CoA hydratase / 3-hydroxybutyryl-CoA epimerase: fadJ; 3-hydroxyacyl-CoA dehydrogenase / enoyl-CoA hydratase / 3-hydroxybutyryl-CoA epimerase / enoyl-CoA isomerase: fadB.
(S)-3-Hydroxybutanoyl-CoA => Acetoacetyl-CoA. (S)-3-Hydroxybutanoyl-CoA + NADP+ <=> Acetoacetyl-CoA + NADPH + H+ (R01976, EC 1.1.1.157). Catalysed by 3-hydroxybutyryl-CoA dehydrogenase: paaC (BADSM9389_21430).
Acetoacetyl-CoA => Acetyl-CoA. 2 Acetyl-CoA <=> CoA + Acetoacetyl-CoA (R00238, EC 2.3.1.16, 2.3.1.9). Catalysed by acetyl-CoA C-acetyltransferase: BADSM9389_08280; acetyl-CoA acyltransferase: fadI, BADSM9389_39560.
